Phvul.006G029200 targets
Phaseolus vulgaris, PlantRegMap

Method: promoter scan with the factor's binding motif, no further support

Genes with the motif in their promoter (538):
Phvul.011G091400, Phvul.011G002600, Phvul.004G151000, Phvul.005G180400, Phvul.008G119600, Phvul.011G115600, Phvul.001G175900, Phvul.007G146700, Phvul.003G190300, Phvul.009G146900, Phvul.007G243200, Phvul.003G058900, Phvul.003G172000, Phvul.008G147100, Phvul.009G047300, Phvul.010G026600, Phvul.008G184100, Phvul.004G158100, Phvul.004G102200, Phvul.011G189300, Phvul.010G144900, Phvul.006G029700, Phvul.001G099700, Phvul.009G023900, Phvul.009G100200,
Phvul.002G102700, Phvul.011G062500, Phvul.006G211100, Phvul.001G086500, Phvul.010G060700, Phvul.009G092300, Phvul.005G163600, Phvul.007G161100, Phvul.008G146100, Phvul.003G183700, Phvul.001G103500, Phvul.006G178200, Phvul.001G128500, Phvul.007G219300, Phvul.011G147400, Phvul.002G089000, Phvul.007G121200, Phvul.009G066800, Phvul.002G331900, Phvul.008G081800, Phvul.003G284100, Phvul.003G184100, Phvul.008G273400, Phvul.009G148600, Phvul.011G087200,
Phvul.006G054500, Phvul.011G111300, Phvul.006G108000, Phvul.009G217400, Phvul.007G073400, Phvul.003G224000, Phvul.002G131300, Phvul.004G158200, Phvul.009G013800, Phvul.005G047700, Phvul.003G195900, Phvul.001G091100, Phvul.008G251200, Phvul.011G146100, Phvul.004G174900, Phvul.007G016600, Phvul.008G238400, Phvul.007G167800, Phvul.002G065500, Phvul.009G262100, Phvul.008G167400, Phvul.003G092100, Phvul.007G021500, Phvul.005G169700, Phvul.009G077200,
Phvul.003G189700, Phvul.002G050500, Phvul.006G119800, Phvul.007G125400, Phvul.011G076200, Phvul.011G116900, Phvul.008G134800, Phvul.004G097700, Phvul.006G151700, Phvul.002G278500, Phvul.002G093400, Phvul.003G074800, Phvul.004G168400, Phvul.001G049600, Phvul.005G135400, Phvul.001G108000, Phvul.001G134400, Phvul.001G079300, Phvul.005G056000, Phvul.006G133700, Phvul.002G015200, Phvul.005G036900, Phvul.010G157700, Phvul.010G065700, Phvul.008G260000,
Phvul.007G210800, Phvul.001G084200, Phvul.001G015200, Phvul.006G049900, Phvul.002G254400, Phvul.008G224200, Phvul.001G188000, Phvul.006G084700, Phvul.007G117000, Phvul.006G210000, Phvul.006G085500, Phvul.008G133500, Phvul.007G188200, Phvul.011G006100, Phvul.001G005300, Phvul.001G152900, Phvul.002G019000, Phvul.011G171600, Phvul.001G104500, Phvul.003G113800, Phvul.010G159600, Phvul.007G026400, Phvul.002G096500, Phvul.003G199500, Phvul.006G220800,
Phvul.001G010300, Phvul.003G231200, Phvul.010G109600, Phvul.001G251400, Phvul.004G123200, Phvul.011G100600, Phvul.010G057100, Phvul.009G215100, Phvul.003G204500, Phvul.003G037000, Phvul.002G194700, Phvul.011G006800, Phvul.002G089300, Phvul.006G102200, Phvul.008G039100, Phvul.002G129000, Phvul.004G124200, Phvul.009G155000, Phvul.001G101200, Phvul.007G007200, Phvul.006G068600, Phvul.001G026600, Phvul.006G206100, Phvul.008G281800, Phvul.009G215200,
Phvul.006G184700, Phvul.003G217100, Phvul.010G026800, Phvul.002G100100, Phvul.011G151600, Phvul.009G105300, Phvul.011G149600, Phvul.003G017800, Phvul.006G010500, Phvul.004G126900, Phvul.008G176900, Phvul.004G075600, Phvul.001G190800, Phvul.011G140200, Phvul.002G074200, Phvul.009G260400, Phvul.004G070200, Phvul.006G203000, Phvul.006G139600, Phvul.005G128100, Phvul.001G017100, Phvul.006G057600, Phvul.008G206500, Phvul.003G189600, Phvul.001G188500,
Phvul.004G102100, Phvul.008G218300, Phvul.004G089200, Phvul.003G021400, Phvul.001G176600, Phvul.003G100300, Phvul.011G015700, Phvul.008G144400, Phvul.002G263200, Phvul.003G147200, Phvul.001G061400, Phvul.004G160700, Phvul.011G127700, Phvul.002G320800, Phvul.001G067400, Phvul.001G041600, Phvul.003G169800, Phvul.011G083000, Phvul.004G158000, Phvul.005G098900, Phvul.006G073700, Phvul.011G156500, Phvul.003G005900, Phvul.009G217300, Phvul.005G115100,
Phvul.002G214900, Phvul.008G271400, Phvul.001G208800, Phvul.011G122200, Phvul.009G126800, Phvul.009G241200, Phvul.002G093900, Phvul.009G209500, Phvul.009G081100, Phvul.001G067800, Phvul.008G025600, Phvul.008G091300, Phvul.009G136500, Phvul.006G189900, Phvul.002G083500, Phvul.009G122300, Phvul.009G207500, Phvul.001G034100, Phvul.008G184500, Phvul.006G094000, Phvul.011G022600, Phvul.003G123000, Phvul.008G141400, Phvul.009G169800, Phvul.001G261500,
Phvul.004G165600, Phvul.001G219800, Phvul.011G020200, Phvul.009G015400, Phvul.001G176300, Phvul.001G056200, Phvul.001G108400, Phvul.008G263700, Phvul.001G172800, Phvul.003G089700, Phvul.001G182700, Phvul.008G135800, Phvul.011G147800, Phvul.005G090100, Phvul.004G045300, Phvul.002G220200, Phvul.004G158300, Phvul.001G082700, Phvul.010G068800, Phvul.003G230900, Phvul.010G129300, Phvul.010G008800, Phvul.006G165800, Phvul.006G019000, Phvul.011G018500,
Phvul.007G168100, Phvul.003G209000, Phvul.009G067300, Phvul.007G179800, Phvul.009G006000, Phvul.006G073900, Phvul.007G125300, Phvul.002G008200, Phvul.007G130100, Phvul.006G159900, Phvul.002G144700, Phvul.005G178400, Phvul.001G131500, Phvul.002G010900, Phvul.007G106400, Phvul.005G180300, Phvul.007G088100, Phvul.003G283200, Phvul.007G221200, Phvul.009G014700, Phvul.010G007000, Phvul.009G022400, Phvul.002G302700, Phvul.002G010200, Phvul.010G027800,
Phvul.010G002100, Phvul.005G041600, Phvul.004G089500, Phvul.005G162300, Phvul.002G081300, Phvul.002G269700, Phvul.008G155600, Phvul.005G138200, Phvul.006G018400, Phvul.006G002300, Phvul.011G155800, Phvul.007G033300, Phvul.009G024300, Phvul.008G016500, Phvul.003G136900, Phvul.010G029200, Phvul.002G038600, Phvul.001G042200, Phvul.011G157700, Phvul.002G025500, Phvul.008G183800, Phvul.009G039700, Phvul.008G292300, Phvul.005G013700, Phvul.008G265700,
Phvul.001G132600, Phvul.008G157600, Phvul.005G032100, Phvul.002G153100, Phvul.003G146000, Phvul.008G007900, Phvul.003G145300, Phvul.001G031700, Phvul.003G247600, Phvul.011G020700, Phvul.011G044500, Phvul.003G189100, Phvul.006G114800, Phvul.005G155500, Phvul.003G151400, Phvul.009G159300, Phvul.001G135200, Phvul.006G115900, Phvul.007G146800, Phvul.001G032300, Phvul.008G196600, Phvul.005G178300, Phvul.002G001900, Phvul.004G045000, Phvul.008G043400,
Phvul.009G036900, Phvul.003G020300, Phvul.002G263800, Phvul.006G014300, Phvul.008G018800, Phvul.005G142500, Phvul.011G122600, Phvul.008G247400, Phvul.005G045600, Phvul.011G061300, Phvul.003G006000, Phvul.008G232500, Phvul.003G193100, Phvul.002G196600, Phvul.006G149000, Phvul.004G133300, Phvul.010G010900, Phvul.005G150500, Phvul.010G071500, Phvul.006G120200, Phvul.003G269600, Phvul.011G052500, Phvul.005G091400, Phvul.009G084200, Phvul.002G037400,
Phvul.010G119200, Phvul.009G020200, Phvul.004G105400, Phvul.004G152100, Phvul.005G153600, Phvul.001G059300, Phvul.003G222700, Phvul.002G297700, Phvul.005G075200, Phvul.011G110200, Phvul.002G169800, Phvul.003G130000, Phvul.003G271300, Phvul.003G263400, Phvul.003G050600, Phvul.005G074700, Phvul.002G157300, Phvul.002G322800, Phvul.006G170000, Phvul.006G107800, Phvul.002G027100, Phvul.001G083000, Phvul.004G084900, Phvul.010G162700, Phvul.005G162500,
Phvul.002G169700, Phvul.004G071400, Phvul.003G238600, Phvul.008G178600, Phvul.003G187800, Phvul.007G051300, Phvul.006G093500, Phvul.005G181900, Phvul.007G088400, Phvul.008G270000, Phvul.001G148900, Phvul.007G034800, Phvul.003G294500, Phvul.003G148900, Phvul.008G201600, Phvul.002G328300, Phvul.008G263900, Phvul.010G101100, Phvul.009G138900, Phvul.008G013600, Phvul.009G084000, Phvul.001G242400, Phvul.001G061600, Phvul.009G056200, Phvul.009G163000,
Phvul.009G118000, Phvul.008G010300, Phvul.011G140600, Phvul.003G191600, Phvul.003G064200, Phvul.009G069200, Phvul.002G209100, Phvul.002G304700, Phvul.009G226700, Phvul.006G206400, Phvul.011G045500, Phvul.001G249100, Phvul.011G182400, Phvul.003G048600, Phvul.009G165300, Phvul.001G224600, Phvul.001G103700, Phvul.001G145300, Phvul.010G005200, Phvul.003G250800, Phvul.003G275500, Phvul.007G127000, Phvul.007G174000, Phvul.002G268600, Phvul.009G080800,
Phvul.008G283100, Phvul.009G139900, Phvul.011G144100, Phvul.002G315100, Phvul.003G254100, Phvul.009G125600, Phvul.008G138500, Phvul.001G247900, Phvul.004G016700, Phvul.008G035700, Phvul.002G207300, Phvul.009G239300, Phvul.005G094100, Phvul.006G002800, Phvul.004G114200, Phvul.002G058400, Phvul.009G016700, Phvul.011G134500, Phvul.003G251600, Phvul.007G248100, Phvul.008G040200, Phvul.008G140700, Phvul.008G263400, Phvul.009G023400, Phvul.009G092500,
Phvul.004G176000, Phvul.006G218700, Phvul.006G162100, Phvul.006G021200, Phvul.L003600, Phvul.007G229100, Phvul.007G230400, Phvul.011G106700, Phvul.001G220500, Phvul.010G161700, Phvul.007G031900, Phvul.003G119000, Phvul.003G246200, Phvul.009G182200, Phvul.006G025000, Phvul.001G189500, Phvul.007G260500, Phvul.011G161200, Phvul.003G016900, Phvul.010G164900, Phvul.009G123400, Phvul.001G218200, Phvul.008G009300, Phvul.004G129900, Phvul.011G178400,
Phvul.005G145000, Phvul.006G168100, Phvul.008G152600, Phvul.002G035000, Phvul.007G171700, Phvul.003G130900, Phvul.009G020600, Phvul.005G063700, Phvul.001G071900, Phvul.001G171800, Phvul.006G013100, Phvul.008G014500, Phvul.007G198800, Phvul.001G249000, Phvul.004G155900, Phvul.006G029800, Phvul.008G211700, Phvul.009G074900, Phvul.004G121300, Phvul.011G067000, Phvul.009G128200, Phvul.011G009000, Phvul.009G019500, Phvul.002G151300, Phvul.008G101800,
Phvul.001G039200, Phvul.005G156900, Phvul.002G318600, Phvul.002G132700, Phvul.010G018400, Phvul.010G142900, Phvul.002G273700, Phvul.005G176000, Phvul.008G124600, Phvul.005G039800, Phvul.006G170300, Phvul.003G197300, Phvul.004G171100, Phvul.003G062600, Phvul.008G162400, Phvul.008G189100, Phvul.008G034000, Phvul.004G156900, Phvul.010G078200, Phvul.006G027600, Phvul.009G135500, Phvul.004G085100, Phvul.007G212300, Phvul.004G124400, Phvul.001G236500,
Phvul.002G184000, Phvul.009G004300, Phvul.010G006600, Phvul.002G299600, Phvul.009G028900, Phvul.008G186400, Phvul.010G054800, Phvul.003G237300, Phvul.001G255600, Phvul.009G017500, Phvul.003G190800, Phvul.008G267000, Phvul.009G156400
